Biotin biosynthesis in Mesorhizobium waimense

Class: Cofactor biosynthesis. Proteins placed by automatic annotation (unreviewed entries).

Sub-pathway: 7,8-diaminononanoate from 8-amino-7-oxononanoate (SAM route)
Step 1 of 1: adenosylmethionine--8-amino-7-oxononanoate transaminase (EC 2.6.1.62). Genes: bioA (D3227_06485, A0A3A5L0A6)
  (8S)-8-amino-7-oxononanoate + S-adenosyl-L-methionine = S-adenosyl-4-methylsulfanyl-2-oxobutanoate + (7R,8S)-7,8-diammoniononanoate [RHEA:16861]

Sub-pathway: biotin from 7,8-diaminononanoate
Step 1 of 2: dethiobiotin synthase (EC 6.3.3.3). Genes: bioD (D3227_06480, A0A3A5KXE5)
  (7R,8S)-7,8-diammoniononanoate + CO2 + ATP = (4R,5S)-dethiobiotin + ADP + phosphate + 3 H(+) [RHEA:15805]
  (7R,8S)-8-amino-7-(carboxyamino)nonanoate + ATP = (4R,5S)-dethiobiotin + ADP + phosphate + H(+) [RHEA:63684]
Step 2 of 2: biotin synthase (EC 2.8.1.6). Genes: bioB (D3227_38505, A0A3A5JZ74), bioB (D3227_06470, A0A3A5KXM1)
  (4R,5S)-dethiobiotin + (sulfur carrier)-SH + 2 reduced [2Fe-2S]-[ferredoxin] + 2 S-adenosyl-L-methionine = (sulfur carrier)-H + biotin + 2 5'-deoxyadenosine + 2 L-methionine + 2 oxidized [2Fe-2S]-[ferredoxin] [RHEA:22060]

Not placed at a step:
Member. Genes: bioZ (D3227_06490, A0A3A5L5S1)
  malonyl-[ACP] + an acyl-CoA + H(+) = a 3-oxoacyl-[ACP] + CO2 + CoA [RHEA:44448]
  glutaryl-CoA + malonyl-[ACP] + H(+) = 3-oxo-6-carboxyhexanoyl-[ACP] + CO2 + CoA [RHEA:67904]
